Selenocysteinyl-tRNA(Sec) biosynthesis in Actinomadura physcomitrii

Class: Aminoacyl-tRNA biosynthesis. Proteins placed by automatic annotation (unreviewed entries).

Sub-pathway: L-seryl-tRNA(Sec) from L-serine and tRNA(Sec)
Step 1 of 1: serine--tRNA ligase (EC 6.1.1.11). Genes: serS (F8568_014210, A0A6I4M7C1)
  tRNA(Sec) + L-serine + ATP = L-seryl-tRNA(Sec) + AMP + diphosphate + H(+) [RHEA:42580]
  tRNA(Ser) + L-serine + ATP = L-seryl-tRNA(Ser) + AMP + diphosphate + H(+) [RHEA:12292]

Sub-pathway: selenocysteinyl-tRNA(Sec) from L-seryl-tRNA(Sec) (bacterial route)
Step 1 of 1: L-seryl-tRNA(Sec) selenium transferase (EC 2.9.1.1). Genes: selA (F8568_026090, A0A6I4MJE9)
  L-seryl-tRNA(Sec) + selenophosphate + H(+) = L-selenocysteinyl-tRNA(Sec) + phosphate [RHEA:22728]
